Organism: Prosthecodimorpha hirschii. Proteins placed by automatic annotation (unreviewed entries).

Member: magnesium-protoporphyrin IX monomethyl ester (oxidative) cyclase (EC 1.14.13.81). Genes: acsF (ABB55_15380, A0A0P6VS19)
  Mg-protoporphyrin IX 13-monomethyl ester + 3 NADPH + 3 O2 + 2 H(+) = 3,8-divinyl protochlorophyllide a + 3 NADP(+) + 5 H2O [RHEA:33235]

Pathway: chlorophyll biosynthesis (porphyrin-containing compound metabolism) in Prosthecodimorpha hirschii.
